One subsystem of EMBL GEMs Algibacter lectus DSM 15365, a genome-scale metabolic model of Algibacter lectus DSM 15365: 6 reactions and 5 genes.
The model file names no subsystems; reactions are grouped by the subsystem or pathway that their identifiers have in BiGG, VMH, KEGG or MetaCyc, so a group may be only a fragment of its pathway.

1. Nicotinate-mononucleotide adenylyltransferase, EC 6.3.5.1
   ATP + Deamino-NAD+ + L-Glutamine + H2O -> AMP + L-Glutamate + H+ + NAD+ + Diphosphate  (cytosol)
   Genes: nadE [WP_042497148_1] or WP_074935781.1

2. Nicotinamide ribonucleotide phosphohydrolase, EC 3.1.3.5
   H2O + NMN -> Phosphate + N Ribosylnicotinamide C11H15N2O5  (cytosol)
   Genes: DFQ06_RS06565 [WP_042502822_1] or WP_074938886.1

3. Purine nucleoside phosphorylase, EC 2.4.2.1
   Phosphate + N Ribosylnicotinamide C11H15N2O5 <-> H+ + Nicotinamide + Alpha-D-Ribose 1-phosphate  (cytosol)
   Genes: WP_042499228.1

4. Nucleotide phosphatase, EC 2.4.2.1
   H+ + Nicotinate + Alpha-D-Ribose 1-phosphate -> Phosphate + Nicotinate D-ribonucleoside  (cytosol)
   Genes: WP_042499228.1

5. Nicotinate D-ribonucleotide synthase (ATP), EC 2.7.1.173
   ATP + Nicotinate D-ribonucleoside -> ADP + H+ + Nicotinate D-ribonucleotide  (cytosol)

6. 5'-nucleotidase, EC 3.1.3.5
   H2O + Nicotinate D-ribonucleotide -> Phosphate + Nicotinate D-ribonucleoside  (cytosol)
   Genes: DFQ06_RS06565 [WP_042502822_1] or WP_074938886.1

Genes: nadE, WP_074935781.1, DFQ06_RS06565, WP_074938886.1, WP_042499228.1

Subsystem: NAD Metabolism